A KEGG organism pathway
Organism: Alistipes putredinis (Prokaryotes > Bacteria > Bacteroidota > Alistipes)
Derived from the reference map by orthology, which does not show that the pathway is active here.

Reactions:
* 6-(Hydroxymethyl)-7,8-dihydropterin => 6-Hydroxymethyl-7,8-dihydropterin diphosphate. ATP + 6-(Hydroxymethyl)-7,8-dihydropterin <=> AMP + 6-Hydroxymethyl-7,8-dihydropterin diphosphate (R03503, EC 2.7.6.3). Catalysed by 2-amino-4-hydroxy-6-hydroxymethyldihydropteridine diphosphokinase: folK (L6V35_02705).
* 6-(Hydroxymethyl)-7,8-dihydropterin => Dihydropteroate. 6-(Hydroxymethyl)-7,8-dihydropterin + 4-Aminobenzoate <=> Dihydropteroate + H2O (R03066, EC 2.5.1.15). Catalysed by dihydropteroate synthase: folP (L6V35_09045).
* 6-Hydroxymethyl-7,8-dihydropterin diphosphate => Dihydropteroate. 6-Hydroxymethyl-7,8-dihydropterin diphosphate + 4-Aminobenzoate <=> Diphosphate + Dihydropteroate (R03067, EC 2.5.1.15). Catalysed by dihydropteroate synthase: folP.
* Dihydropteroate => Dihydrofolate. ATP + Dihydropteroate + L-Glutamate <=> ADP + Orthophosphate + Dihydrofolate (R02237, EC 6.3.2.12, 6.3.2.17). Catalysed by dihydrofolate synthase / folylpolyglutamate synthase: L6V35_02215.
* Dihydrofolate <=> Tetrahydrofolate. Tetrahydrofolate + NAD+ <=> Dihydrofolate + NADH + H+ (R00936, EC 1.5.1.3). Catalysed by dihydrofolate reductase: L6V35_06380.
* Dihydrofolate <=> Tetrahydrofolate. Tetrahydrofolate + NADP+ <=> Dihydrofolate + NADPH + H+ (R00939, EC 1.5.1.3). Catalysed by dihydrofolate reductase: L6V35_06380.
* 7,8-Dihydroneopterin 3'-triphosphate => 6-Carboxy-5,6,7,8-tetrahydropterin. 7,8-Dihydroneopterin 3'-triphosphate + H2O <=> 6-Carboxy-5,6,7,8-tetrahydropterin + Acetaldehyde + Triphosphate (R09959, EC 4.1.2.50). Catalysed by 6-pyruvoyltetrahydropterin/6-carboxytetrahydropterin synthase: L6V35_04080.
* 7,8-Dihydroneopterin 3'-triphosphate => 6-Pyruvoyltetrahydropterin. 7,8-Dihydroneopterin 3'-triphosphate <=> 6-Pyruvoyltetrahydropterin + Triphosphate (R04286, EC 4.2.3.12). Catalysed by 6-pyruvoyltetrahydropterin/6-carboxytetrahydropterin synthase: L6V35_04080.
* Dihydrofolate <=> Folate. Dihydrofolate + NAD+ <=> Folate + NADH + H+ (R02235, EC 1.5.1.3). Catalysed by dihydrofolate reductase: L6V35_06380.
* Folate => Tetrahydrofolate. Tetrahydrofolate + 2 NAD+ <=> Folate + 2 NADH + 2 H+ (R00937, EC 1.5.1.3). Catalysed by dihydrofolate reductase: L6V35_06380.
* Tetrahydrofolate <=> THF-L-glutamate. ATP + Tetrahydrofolate + L-Glutamate <=> ADP + Orthophosphate + THF-L-glutamate (R00942, EC 6.3.2.17). Catalysed by dihydrofolate synthase / folylpolyglutamate synthase: L6V35_02215.
* Folate => Tetrahydrofolate. Tetrahydrofolate + 2 NADP+ <=> Folate + 2 NADPH + 2 H+ (R00940, EC 1.5.1.3). Catalysed by dihydrofolate reductase: L6V35_06380.
* Dihydrofolate <=> Folate. Dihydrofolate + NADP+ <=> Folate + NADPH + H+ (R02236, EC 1.5.1.3). Catalysed by dihydrofolate reductase: L6V35_06380.
* 7,8-Dihydrobiopterin => Tetrahydrobiopterin. Tetrahydrobiopterin + NADP+ <=> 7,8-Dihydrobiopterin + NADPH + H+ (R11765, EC 1.5.1.3). Catalysed by dihydrofolate reductase: L6V35_06380.
* THF-polyglutamate <=> THF-polyglutamate. ATP + THF-polyglutamate(n) + L-Glutamate <=> ADP + Orthophosphate + THF-polyglutamate(n+1) (R04241, EC 6.3.2.17). Catalysed by dihydrofolate synthase / folylpolyglutamate synthase: L6V35_02215.

The pathway described above: Folate biosynthesis - Alistipes putredinis
KEGG pathway aput00790
Class: Metabolism > Metabolism of cofactors and vitamins
